A KEGG organism pathway
Organism: Enterovibrio litoreus (Prokaryotes > Bacteria > other Gammaproteobacteria > Enterovibrio)
Derived from the reference map by orthology, which does not show that the pathway is active here.
Only part of this genome's gene assignments is listed here.

## Interactions and regulation (reference wiring, genes placed by orthology)
  Key: -> activation, -| inhibition, => induced expression, =| repressed expression, --- binding, -+- dissociation, ..> indirect effect, -/- lost interaction, ... state change.
  tusB -> tusC
  tusA -> tusD
  tusD -> tusC

## Genes
  thiI (AB8599_03440): tRNA uracil 4-sulfurtransferase [K03151; EC 2.8.1.4]
  thiS (AB8599_00165): sulfur carrier protein [K03154]
  moaE (AB8599_04880): molybdopterin synthase catalytic subunit [K03635; EC 2.8.1.12]
  moaC (AB8599_04870): cyclic pyranopterin monophosphate synthase [K03637; EC 4.6.1.17]
  moaB (AB8599_04865): molybdopterin adenylyltransferase [K03638; EC 2.7.7.75]
  moaA (AB8599_04860): GTP 3',8-cyclase [K03639; EC 4.1.99.22]
  tusA (AB8599_00050): tRNA 2-thiouridine synthesizing protein A [K04085; EC 2.8.1.-]
  tusD (AB8599_14470): tRNA 2-thiouridine synthesizing protein D [K07235; EC 2.8.1.-]
  tusC (AB8599_14465): tRNA 2-thiouridine synthesizing protein C [K07236]
  tusB (AB8599_14460): tRNA 2-thiouridine synthesizing protein B [K07237]
  moeB (AB8599_08520): molybdopterin-synthase adenylyltransferase [K21029; EC 2.7.7.80]

The pathway described above: Sulfur relay system - Enterovibrio litoreus
KEGG pathway elit04122
Class: Genetic Information Processing > Folding, sorting and degradation
